Pathway: Styrene degradation - Streptomyces albidicamelliae
KEGG pathway sabd00643
Organism: Streptomyces albidicamelliae (Prokaryotes > Bacteria > Actinomycetota > Streptomyces)
The steps and any description are KEGG's general ones. This genome's genes are matched to them by orthology.
Only part of this genome's gene assignments is listed here.
Class: Metabolism > Xenobiotics biodegradation and metabolism

Reactions
Homogentisate => 4-Maleylacetoacetate. Homogentisate + Oxygen <=> 4-Maleylacetoacetate (R02519, EC 1.13.11.5). Catalysed by homogentisate 1,2-dioxygenase: hmgA (N8I86_09545).
4-Fumarylacetoacetate => Fumarate + Acetoacetate. Acetoacetate + Fumarate <=> 4-Fumarylacetoacetate + H2O (R01364, EC 3.7.1.2). Catalysed by fumarylacetoacetase: fahA (N8I86_17370).
